One subsystem of EMBL GEMs Caballeronia telluris, a genome-scale metabolic model of Caballeronia telluris: 32 reactions and 25 genes.
The model file names no subsystems; reactions are grouped by the subsystem or pathway that their identifiers have in BiGG, VMH, KEGG or MetaCyc, so a group may be only a fragment of its pathway.

1. D-alanine-D-alanine dipeptidase, EC 3.4.13.22
   D-Alanyl-D-alanine + H2O => 2 D-Alanine  (cytosol)
   Genes: WP_087631174.1

2. Murein D,D-endopeptidase (murein5px4p) (periplasm)
   H2O + Two disacharide linked murein units, pentapeptide crosslinked tetrapeptide (A2pm->D-ala) (middle of chain) => Two linked disacharide pentapeptide and tetrapeptide murein units (uncrosslinked, middle of chain)  (periplasm)
   Genes: WP_087628875.1 or WP_087631560.1

3. Murein D,D-endopeptidase (murein4px4px4p) (periplasm)
   H2O + Three disacharide linked murein units (tetrapeptide crosslinked tetrapeptide (A2pm->D-ala) & tetrapeptide corsslinked tetrapeptide (A2pm->D-ala)) (middle of chain) => Three disacharide linked murein units (tetrapeptide crosslinked tetrapeptide (A2pm->D-ala), one uncrosslinked tetrapaptide) (middle of chain)  (periplasm)
   Genes: WP_087628875.1 or WP_087631560.1

4. Murein lytic transglycosylase (murein4px4p4p) (periplasm)
   Three disacharide linked murein units (tetrapeptide crosslinked tetrapeptide (A2pm->D-ala), one uncrosslinked tetrapaptide) (middle of chain) => N-Acetyl-D-glucosamine(anhydrous)N-Acetylmuramyl-tetrapeptide + Two disacharide linked murein units, tetrapeptide corsslinked tetrapeptide (A2pm->D-ala) (middle of chain)  (periplasm)
   Genes: WP_087629063.1 or WP_087630625.1 or WP_087631706.1 or WP_087632667.1 or WP_087633170.1

5. N-Acetyl-D-glucosamine(anhydrous)N-Acetylmuramyl-tetrapeptide amidase (periplasm)
   N-Acetyl-D-glucosamine(anhydrous)N-Acetylmuramyl-tetrapeptide + H2O => L-alanine-D-glutamate-meso-2,6-diaminoheptanedioate-D-alanine + N-Acetyl-D-glucosamine(anhydrous)N-Acetylmuramic acid  (periplasm)
   Genes: WP_087630893.1

6. Tetrapeptide (LalaDgluMdapDala) transport via ABC system (periplasm)
   ATP [cytosol] + H2O [cytosol] + L-alanine-D-glutamate-meso-2,6-diaminoheptanedioate-D-alanine [periplasm] => L-alanine-D-glutamate-meso-2,6-diaminoheptanedioate-D-alanine [cytosol] + ADP [cytosol] + H+ [cytosol] + Phosphate [cytosol]
   Genes: WP_087631371.1 and WP_087631372.1 and WP_087631373.1 and WP_087631458.1 and WP_087631459.1

7. Tetrapeptide L,D-carboxypeptidase
   L-alanine-D-glutamate-meso-2,6-diaminoheptanedioate-D-alanine + H2O => L-alanine-D-glutamate-meso-2,6-diaminoheptanedioate + D-Alanine  (cytosol)
   Genes: WP_087631126.1

8. UDP-N-acetylmuramate:L-alanyl-gamma-D-glutamyl-meso-diaminopimelate ligase
   L-alanine-D-glutamate-meso-2,6-diaminoheptanedioate + ATP + UDP-N-acetylmuramate => ADP + H+ + Phosphate + UDP-N-acetylmuramoyl-L-alanyl-D-gamma-glutamyl-meso-2,6-diaminopimelate  (cytosol)
   Genes: WP_087632291.1

9. UDP-N-acetylmuramate:L-alanyl-gamma-D-glutamyl-meso-diaminopimelate-D-alanine ligase
   L-alanine-D-glutamate-meso-2,6-diaminoheptanedioate-D-alanine + ATP + UDP-N-acetylmuramate => ADP + H+ + Phosphate + UDP-N-acetylmuramoyl-L-alanyl-D-gamma-glutamyl-meso-2,6-diaminopimelate-D-alanine  (cytosol)
   Genes: WP_087632291.1

10. UDP-N-acetylmuramoyl-L-alanyl-D-gamma-glutamyl-meso-2,6-diaminopimelate-D-alanine L,D-carboxypeptidase
   H2O + UDP-N-acetylmuramoyl-L-alanyl-D-gamma-glutamyl-meso-2,6-diaminopimelate-D-alanine => D-Alanine + UDP-N-acetylmuramoyl-L-alanyl-D-gamma-glutamyl-meso-2,6-diaminopimelate  (cytosol)
   Genes: WP_087631126.1

11. GlcNAc-anhMurNAc transport in via proton symport (periplasm)
   N-Acetyl-D-glucosamine(anhydrous)N-Acetylmuramic acid [periplasm] + H+ [periplasm] => N-Acetyl-D-glucosamine(anhydrous)N-Acetylmuramic acid [cytosol] + H+ [cytosol]
   Genes: WP_087631904.1

12. N-Acetyl-D-glucosamine(anhydrous)N-Acetylmuramyl beta -1,4-N-acetylglucosaminidase
   N-Acetyl-D-glucosamine(anhydrous)N-Acetylmuramic acid + H2O => N-Acetyl-D-glucosamine + 1,6-anhydrous-N-Acetylmuramate  (cytosol)
   Genes: WP_087630644.1

13. N-acetylglucosamine kinase, EC 2.7.1.59
   N-Acetyl-D-glucosamine + ATP => N-Acetyl-D-glucosamine 6-phosphate + ADP + H+  (cytosol)

14. 1,6-anhydrous-N-Acetylmuramate kinase
   1,6-anhydrous-N-Acetylmuramate + ATP + H2O => N-acetylmuramate 6-phosphate + ADP + H+  (cytosol)
   Genes: WP_087629427.1

15. GlcNAc-anhMurNAc tetrapeptide transport in via proton symport (periplasm)
   N-Acetyl-D-glucosamine(anhydrous)N-Acetylmuramyl-tetrapeptide [periplasm] + H+ [periplasm] => N-Acetyl-D-glucosamine(anhydrous)N-Acetylmuramyl-tetrapeptide [cytosol] + H+ [cytosol]
   Genes: WP_087631904.1

16. N-Acetyl-D-glucosamine(anhydrous)N-Acetylmuramyl-tetrapeptide amidase
   N-Acetyl-D-glucosamine(anhydrous)N-Acetylmuramyl-tetrapeptide + H2O => L-alanine-D-glutamate-meso-2,6-diaminoheptanedioate-D-alanine + N-Acetyl-D-glucosamine(anhydrous)N-Acetylmuramic acid  (cytosol)
   Genes: WP_087632307.1

17. N-Acetyl-D-glucosamine(anhydrous)N-Acetylmuramyl-tetrapeptide L,D-carboxypeptidase
   N-Acetyl-D-glucosamine(anhydrous)N-Acetylmuramyl-tetrapeptide + H2O => D-Alanine + N-Acetyl-D-glucosamine(anhydrous)N-Acetylmuramyl-tripeptide  (cytosol)
   Genes: WP_087631126.1

18. N-Acetyl-D-glucosamine(anhydrous)N-Acetylmuramyl-tripeptide amidase
   N-Acetyl-D-glucosamine(anhydrous)N-Acetylmuramyl-tripeptide + H2O => L-alanine-D-glutamate-meso-2,6-diaminoheptanedioate + N-Acetyl-D-glucosamine(anhydrous)N-Acetylmuramic acid  (cytosol)
   Genes: WP_087632307.1

19. N-Acetyl-D-glucosamine(anhydrous)N-Acetylmuramyl-tripeptide beta -1,4-N-acetylglucosaminidase
   N-Acetyl-D-glucosamine(anhydrous)N-Acetylmuramyl-tripeptide + H2O => N-Acetyl-D-glucosamine + 1,6-anhydrous-N-Acetylmuramyl-tripeptide  (cytosol)
   Genes: WP_087630644.1

20. Anhydrous-N-Acetylmuramyl-tripeptide amidase
   1,6-anhydrous-N-Acetylmuramyl-tripeptide + H2O => L-alanine-D-glutamate-meso-2,6-diaminoheptanedioate + 1,6-anhydrous-N-Acetylmuramate  (cytosol)
   Genes: WP_087632307.1

21. N-Acetyl-D-glucosamine(anhydrous)N-Acetylmuramyl-tetrapeptide beta -1,4-N-acetylglucosaminidase
   N-Acetyl-D-glucosamine(anhydrous)N-Acetylmuramyl-tetrapeptide + H2O => N-Acetyl-D-glucosamine + 1,6-anhydrous-N-Acetylmuramyl-tetrapeptide  (cytosol)
   Genes: WP_087630644.1

22. Anhydrous-N-Acetylmuramyl-tetrapeptide amidase
   1,6-anhydrous-N-Acetylmuramyl-tetrapeptide + H2O => L-alanine-D-glutamate-meso-2,6-diaminoheptanedioate-D-alanine + 1,6-anhydrous-N-Acetylmuramate  (cytosol)
   Genes: WP_087632307.1

23. Anhydrous-N-Acetylmuramyl-tetrapeptide L,D-carboxypeptidase
   1,6-anhydrous-N-Acetylmuramyl-tetrapeptide + H2O => D-Alanine + 1,6-anhydrous-N-Acetylmuramyl-tripeptide  (cytosol)
   Genes: WP_087631126.1

24. Murein D,D-endopeptidase (murein4px4p) (periplasm)
   H2O + Two disacharide linked murein units, tetrapeptide corsslinked tetrapeptide (A2pm->D-ala) (middle of chain) => Two linked disacharide tetrapeptide murein units (uncrosslinked, middle of chain)  (periplasm)
   Genes: WP_087628875.1 or WP_087631560.1

25. Murein lytic transglycosylase (murein4p4p) (periplasm)
   Two linked disacharide tetrapeptide murein units (uncrosslinked, middle of chain) => 2 N-Acetyl-D-glucosamine(anhydrous)N-Acetylmuramyl-tetrapeptide  (periplasm)
   Genes: WP_087629063.1 or WP_087630625.1 or WP_087631706.1 or WP_087632667.1 or WP_087633170.1

26. Murein L,D-endopeptidase (murein3px3p) (periplasm)
   H2O + Two disacharide linked murein units, tripeptide crosslinked tripeptide (A2pm->A2pm) (middle of chain) => Two linked disacharide tripeptide murein units (uncrosslinked, middle of chain)  (periplasm)
   Genes: WP_087629553.1 or WP_087630602.1 or WP_087630664.1 or WP_087631574.1

27. Murein lytic transglycosylase (murein3p3p) (periplasm)
   Two linked disacharide tripeptide murein units (uncrosslinked, middle of chain) => 2 N-Acetyl-D-glucosamine(anhydrous)N-Acetylmuramyl-tripeptide  (periplasm)
   Genes: WP_087629063.1 or WP_087630625.1 or WP_087631706.1 or WP_087632667.1 or WP_087633170.1

28. N-Acetyl-D-glucosamine(anhydrous)N-Acetylmuramyl-tripeptide amidase (periplasm)
   N-Acetyl-D-glucosamine(anhydrous)N-Acetylmuramyl-tripeptide + H2O => L-alanine-D-glutamate-meso-2,6-diaminoheptanedioate + N-Acetyl-D-glucosamine(anhydrous)N-Acetylmuramic acid  (periplasm)
   Genes: WP_087630893.1

29. Tripeptide (LalaDgluMdap) transport via ABC system (periplasm)
   ATP [cytosol] + H2O [cytosol] + L-alanine-D-glutamate-meso-2,6-diaminoheptanedioate [periplasm] => L-alanine-D-glutamate-meso-2,6-diaminoheptanedioate [cytosol] + ADP [cytosol] + H+ [cytosol] + Phosphate [cytosol]
   Genes: WP_087630855.1 and WP_087631371.1 and WP_087631372.1 and WP_087631373.1 and WP_087631458.1

30. GlcNAc-anhMurNAc tripeptide transport in via proton symport (periplasm)
   N-Acetyl-D-glucosamine(anhydrous)N-Acetylmuramyl-tripeptide [periplasm] + H+ [periplasm] => N-Acetyl-D-glucosamine(anhydrous)N-Acetylmuramyl-tripeptide [cytosol] + H+ [cytosol]
   Genes: WP_087631904.1

31. Murein L,D-endopeptidase (murein5px3p) (periplasm)
   H2O + Two disacharide linked murein units, pentapeptide corsslinked tripeptide (A2pm->A2pm) (middle of chain) => Two linked disacharide pentapeptide and tripeptide murein units (uncrosslinked, middle of chain)  (periplasm)
   Genes: WP_087629553.1 or WP_087630602.1 or WP_087630664.1 or WP_087631574.1

32. Murein lytic transglycosylase (murein4p3p) (periplasm)
   Two linked disacharide tetrapeptide and tripeptide murein units (uncrosslinked, middle of chain) => N-Acetyl-D-glucosamine(anhydrous)N-Acetylmuramyl-tripeptide + N-Acetyl-D-glucosamine(anhydrous)N-Acetylmuramyl-tetrapeptide  (periplasm)
   Genes: WP_087629063.1 or WP_087630625.1 or WP_087631706.1 or WP_087632667.1 or WP_087633170.1

Subsystem: Murein Recycling